Organism: Halococcus salifodinae DSM 8989. Proteins placed by automatic annotation (unreviewed entries).

Sub-pathway: UDP from UMP (UMPK route)
Step 1 of 1: UMP kinase (EC 2.7.4.22). Genes: pyrH (C450_04231, M0NAN1)
  UMP + ATP = UDP + ADP [RHEA:24400]

Sub-pathway: CTP from UDP
Step 2 of 2: CTP synthase (glutamine hydrolyzing) (EC 6.3.4.2). Genes: pyrG (C450_18068, M0MXN8)
  UTP + L-glutamine + ATP + H2O = CTP + L-glutamate + ADP + phosphate + 2 H(+) [RHEA:26426]
  UTP + NH4(+) + ATP = CTP + ADP + phosphate + 2 H(+) [RHEA:16597]
  L-glutamine + H2O = L-glutamate + NH4(+) [RHEA:15889]

Pathway: CTP biosynthesis via de novo pathway (pyrimidine metabolism) in Halococcus salifodinae DSM 8989.
